# Lysosome - Porphyrobacter sp. LM 6
KEGG pathway porl04142
Organism: Porphyrobacter sp. LM 6 (Prokaryotes > Bacteria > Alphaproteobacteria > Porphyrobacter)
The steps and any description are KEGG's general ones. This genome's genes are matched to them by orthology.
Class: Cellular Processes > Transport and catabolism

Genes:
  BG023_112795: N-sulfoglucosamine sulfohydrolase [K01565; EC 3.10.1.1]
  BG023_112785: Formylglycine-generating enzyme, required for sulfatase activity [K13444; EC 1.8.3.7]
